Organism: Blastococcus saxobsidens. Proteins placed by automatic annotation (unreviewed entries).

Member: phosphoenolpyruvate carboxykinase (GTP) (EC 4.1.1.32). Genes: pckG (BKA19_1502, A0A4Q7Y4Q2), pckG (BKA19_3312, A0A4Q7Y991)
  oxaloacetate + GTP = phosphoenolpyruvate + GDP + CO2 [RHEA:10388]
Member: fructose-bisphosphatase (EC 3.1.3.11). Genes: BKA19_4332 (A0A4Q7YBV2)
  beta-D-fructose 1,6-bisphosphate + H2O = beta-D-fructose 6-phosphate + phosphate [RHEA:11064]
Member: pyruvate, water dikinase (EC 2.7.9.2). Genes: BKA19_0357 (A0A4Q7Y3R4), BKA19_1788 (A0A4Q7Y617)
  pyruvate + ATP + H2O = phosphoenolpyruvate + AMP + phosphate + 2 H(+) [RHEA:11364]
Member: triose-phosphate isomerase (EC 5.3.1.1). Genes: tpiA (BKA19_1944, A0A4Q7Y899)
  D-glyceraldehyde 3-phosphate = dihydroxyacetone phosphate [RHEA:18585]

Pathway: gluconeogenesis (carbohydrate biosynthesis) in Blastococcus saxobsidens.
